Glycine biosynthesis in Alkalihalobacillus trypoxylicola

Class: Amino-acid biosynthesis. Proteins placed by automatic annotation (unreviewed entries).

Sub-pathway: glycine from L-serine
Step 1 of 1: glycine hydroxymethyltransferase (EC 2.1.2.1). Genes: glyA (AZF04_06810, A0A161PBS1)
  (6R)-5,10-methylene-5,6,7,8-tetrahydrofolate + glycine + H2O = (6S)-5,6,7,8-tetrahydrofolate + L-serine [RHEA:15481]
